Gluconeogenesis in Zymoseptoria tritici ST99CH_3D7

Class: Carbohydrate biosynthesis. Proteins placed by automatic annotation (unreviewed entries).

Member: triose-phosphate isomerase (EC 5.3.1.1). Genes: ZT3D7_G3318 (A0A1X7RL84), ZT3D7_G6068 (A0A1X7RU52)
  D-glyceraldehyde 3-phosphate = dihydroxyacetone phosphate [RHEA:18585]
Member: phosphoenolpyruvate carboxykinase (ATP) (EC 4.1.1.49). Genes: ZT3D7_G5746 (A0A1X7RT18)
  oxaloacetate + ATP = phosphoenolpyruvate + ADP + CO2 [RHEA:18617]
Member: pyruvate carboxylase (EC 6.4.1.1). Genes: ZT3D7_G7288 (A0A1X7RXM2)
  hydrogencarbonate + pyruvate + ATP = oxaloacetate + ADP + phosphate + H(+) [RHEA:20844]
